A KEGG organism pathway
Organism: Bacillus velezensis YAU B9601-Y2 (Prokaryotes > Bacteria > Bacilli > Bacillus)
Derived from the reference map by orthology, which does not show that the pathway is active here.

## Reaction sequence 1
1. L-Glutamate => N-Acetyl-L-glutamate. Acetyl-CoA + L-Glutamate <=> CoA + N-Acetyl-L-glutamate (R00259, EC 2.3.1.1). Catalysed by glutamate N-acetyltransferase / amino-acid N-acetyltransferase: argJ (MUS_1160).
2. N-Acetyl-L-glutamate => N-Acetyl-L-glutamate 5-phosphate. ATP + N-Acetyl-L-glutamate <=> ADP + N-Acetyl-L-glutamate 5-phosphate (R02649, EC 2.7.2.8). Catalysed by acetylglutamate kinase: argB (MUS_1161).
3. N-Acetyl-L-glutamate 5-phosphate => N-Acetyl-L-glutamate 5-semialdehyde. N-Acetyl-L-glutamate 5-semialdehyde + Orthophosphate + NADP+ <=> N-Acetyl-L-glutamate 5-phosphate + NADPH + H+ (R03443, EC 1.2.1.38). Catalysed by N-acetyl-gamma-glutamyl-phosphate reductase: argC (MUS_1159).
4. N-Acetyl-L-glutamate 5-semialdehyde => N-Acetylornithine. N-Acetylornithine + 2-Oxoglutarate <=> N-Acetyl-L-glutamate 5-semialdehyde + L-Glutamate (R02283, EC 2.6.1.11). Catalysed by acetylornithine/N-succinyldiaminopimelate aminotransferase: argD (MUS_1162).
5. N-Acetylornithine => L-Ornithine. N-Acetylornithine + H2O <=> Acetate + L-Ornithine (R00669, EC 3.5.1.16). Catalysed by acetylornithine deacetylase: yodQ (MUS_2332). Alternatively: N-Acetylornithine + L-Glutamate <=> L-Ornithine + N-Acetyl-L-glutamate (R02282, EC 2.3.1.35). Catalysed by glutamate N-acetyltransferase / amino-acid N-acetyltransferase: argJ.

## Reaction sequence 2
1. Carbamoyl phosphate + L-Ornithine => L-Citrulline. Carbamoyl phosphate + L-Ornithine <=> Orthophosphate + L-Citrulline (R01398, EC 2.1.3.3). Catalysed by ornithine carbamoyltransferase: argF (MUS_1166).
2. L-Citrulline + L-Aspartate => N-(L-Arginino)succinate. ATP + L-Citrulline + L-Aspartate <=> AMP + Diphosphate + N-(L-Arginino)succinate (R01954, EC 6.3.4.5). Catalysed by argininosuccinate synthase: argG (MUS_3215).
3. N-(L-Arginino)succinate => L-Arginine + Fumarate. N-(L-Arginino)succinate <=> Fumarate + L-Arginine (R01086, EC 4.3.2.1). Catalysed by argininosuccinate lyase: argH (MUS_3214).

## Further reactions
N-Acetyl-L-citrulline => L-Citrulline. N-Acetyl-L-citrulline + H2O <=> Acetate + L-Citrulline (R09107, EC 3.5.1.16). Catalysed by acetylornithine deacetylase: yodQ.
L-Glutamine => Carbamoyl phosphate. 2 ATP + L-Glutamine + HCO3- + H2O <=> 2 ADP + Orthophosphate + L-Glutamate + Carbamoyl phosphate (R00575, EC 6.3.5.5). Catalysed by carbamoyl-phosphate synthase large subunit: carB (MUS_1164), pyrAB (MUS_1701); carbamoyl-phosphate synthase small subunit: carA (MUS_1163), pyrAA (MUS_1700).
L-Arginine => L-Ornithine + Urea. L-Arginine + H2O <=> L-Ornithine + Urea (R00551, EC 3.5.3.1). Catalysed by arginase: rocF (MUS_4413).
L-Glutamate <=> Ammonia. L-Glutamate + NAD+ + H2O <=> 2-Oxoglutarate + Ammonia + NADH + H+ (R00243, EC 1.4.1.2). Catalysed by glutamate dehydrogenase: gudB (MUS_2547), rocG (MUS_4160).
L-Arginine <=> L-Citrulline. 2 L-Arginine + 3 Reduced flavodoxin + 4 Oxygen <=> 2 L-Citrulline + 2 Nitric oxide + 3 Oxidized flavodoxin + 4 H2O (R11711, EC 1.14.14.47). Catalysed by nitric-oxide synthase, bacterial: nos (MUS_0779).
L-Glutamine => Ammonia. L-Glutamine + H2O <=> L-Glutamate + Ammonia (R00256, EC 3.5.1.2, 6.3.5.5). Catalysed by glutaminase: ybgJ (MUS_0240), ylaM1 (MUS_1629); carbamoyl-phosphate synthase large subunit: carB, pyrAB; carbamoyl-phosphate synthase small subunit: carA, pyrAA; phosphoribosylformylglycinamidine synthase subunit PurQ / glutaminase: purQ (MUS_0663).
Urea => Ammonia + HCO3-. Urea + 2 H2O <=> HCO3- + 2 Ammonia (R13420, EC 3.5.1.5). Catalysed by urease subunit alpha: ureC (MUS_4030); urease subunit beta: ureB (MUS_4031); urease subunit gamma: ureA (MUS_4032).
2-Oxoglutarate => L-Glutamate. L-Aspartate + 2-Oxoglutarate <=> Oxaloacetate + L-Glutamate (R00355, EC 2.6.1.1). Catalysed by aspartate aminotransferase: aspB (MUS_0648), aspB1 (MUS_2481); aspartate aminotransferase: yhdR (MUS_0994).

## Compounds on the reference map, across all species
CO2; Ammonia; L-Glutamate; 2-Oxoglutarate; L-Aspartate; L-Arginine; L-Glutamine; L-Ornithine; Urea; Fumarate; Carbamoyl phosphate; L-Citrulline; N-Acetylornithine; N-Acetyl-L-glutamate; Urea-1-carboxylate; N-Acetyl-L-glutamate 5-semialdehyde; N-(L-Arginino)succinate; N-Acetyl-L-glutamate 5-phosphate; N-Acetyl-L-citrulline; LysW-L-glutamate; LysW-L-glutamyl 5-phosphate; LysW-L-glutamate 5-semialdehyde; LysW-L-ornithine

Name of this pathway: Arginine biosynthesis - Bacillus velezensis YAU B9601-Y2
KEGG pathway bqy00220
Class: Metabolism > Amino acid metabolism

## Modules complete in this genome
Ornithine biosynthesis, glutamate => ornithine (M00028)
Arginine biosynthesis, ornithine => arginine (M00844)

## Related pathways
Citrate cycle (TCA cycle); Pyrimidine metabolism; Alanine, aspartate and glutamate metabolism; Arginine and proline metabolism; D-Amino acid metabolism; Nitrogen metabolism
